A KEGG organism pathway
Organism: Caminicella sporogenes (Prokaryotes > Bacteria > Clostridia > Caminicella)
Derived from the reference map by orthology, which does not show that the pathway is active here.

[Genes]
- recJ (QNI18_07665): single-stranded-DNA-specific exonuclease RecJ [K07462; EC 3.1.-.-]
- ssb (QNI18_04285): single-stranded DNA-binding protein [K03111]
- recF (QNI18_04510): DNA replication/repair protein RecF [K03629]
- recO (QNI18_11085): DNA repair protein RecO [K03584]
- recR (QNI18_04725): recombination mediator RecR [K06187]
- recA (QNI18_10595): recombinase RecA [K03553]
- polA (QNI18_08995): DNA polymerase I [K02335; EC 2.7.7.7]
- ruvA (QNI18_08790): Holliday junction branch migration protein RuvA [K03550]
- ruvB (QNI18_08795): Holliday junction branch migration DNA helicase RuvB [K03551; EC 5.6.2.4]
- recG (QNI18_10055): ATP-dependent DNA helicase RecG [K03655; EC 5.6.2.4]
- QNI18_06025: ATP-dependent RecD-like DNA helicase [K03581; EC 3.1.11.5]
- QNI18_00945: DNA polymerase III subunit alpha [K02337; EC 2.7.7.7]
- QNI18_10480: PolC-type DNA polymerase III [K03763; EC 2.7.7.7]
- dnaN (QNI18_04500): DNA polymerase III subunit beta [K02338; EC 2.7.7.7]
- dnaX (QNI18_04715): DNA polymerase III subunit gamma/tau [K02343; EC 2.7.7.7]
- holA (QNI18_11255): DNA polymerase III subunit delta [K02340; EC 2.7.7.7]
- holB (QNI18_04810): DNA polymerase III subunit delta' [K02341; EC 2.7.7.7]
- QNI18_00245: 3'-5' exonuclease [K02342; EC 2.7.7.7]
- priA (QNI18_09975): primosomal protein N' [K04066; EC 5.6.2.4]

Name of this pathway: Homologous recombination - Caminicella sporogenes
KEGG pathway cspo03440
Class: Genetic Information Processing > Replication and repair
